Phospholipid metabolism in Enterocloster clostridioformis

Class: Lipid metabolism. Proteins placed by automatic annotation (unreviewed entries).

Member: acyl phosphate:glycerol-3-phosphate acyltransferase (EC 2.3.1.275). Genes: plsY (NCTC11224_04071, A0A174GXY9)
  an acyl phosphate + sn-glycerol 3-phosphate = a 1-acyl-sn-glycero-3-phosphate + phosphate [RHEA:34075]
Member: phosphate acyltransferase (EC 2.3.1.274). Genes: plsX (NCTC11224_05488, A0A2X2UU65)
  a fatty acyl-[ACP] + phosphate = an acyl phosphate + holo-[ACP] [RHEA:42292]
